Organism: Novosphingobium aerophilum. Proteins placed by automatic annotation (unreviewed entries).

Sub-pathway: L-glutamate 5-semialdehyde from L-glutamate
Step 1 of 2: glutamate 5-kinase (EC 2.7.2.11). Genes: proB (H7F49_04750, A0A7X1KB93)
  L-glutamate + ATP = L-glutamyl 5-phosphate + ADP [RHEA:14877]
Step 2 of 2: glutamate-5-semialdehyde dehydrogenase (EC 1.2.1.41). Genes: proA (H7F49_12375, A0A7X1F8T6)
  L-glutamate 5-semialdehyde + phosphate + NADP(+) = L-glutamyl 5-phosphate + NADPH + H(+) [RHEA:19541]

Sub-pathway: L-proline from L-glutamate 5-semialdehyde
Step 1 of 1: pyrroline-5-carboxylate reductase (EC 1.5.1.2). Genes: proC (H7F49_04725, A0A7X1F605)
  L-proline + NAD(+) = (S)-1-pyrroline-5-carboxylate + NADH + 2 H(+) [RHEA:14105]
  L-proline + NADP(+) = (S)-1-pyrroline-5-carboxylate + NADPH + 2 H(+) [RHEA:14109]

Pathway: L-proline biosynthesis (amino-acid biosynthesis) in Novosphingobium aerophilum.
